Cell wall biosynthesis in Parascardovia denticolens F0305
Subsystem of AGORA2 Parascardovia denticolens F0305, a genome-scale metabolic model of Parascardovia denticolens F0305, version 2.01. It holds 34 reactions and 14 genes.
Reactions are grouped by the subsystem they have in other AGORA2 strains.

1. CDP-glycerol polyglycerophosphate glycerophosphotransferase
   N-Acetyl-beta-D-mannosaminyl-1,4-N-acetyl-D- glucosaminyldiphosphoundecaprenol + 45 CDPglycerol <-> 45 CMP + 45 H+ + Prenol-45n teichoic acid  (cytoplasm)

2. D-alanine-polyphosphoribitol ligase
   45 D-alanine + 45 ATP + Prenol-45n teichoic acid -> 45 AMP + 45 H2O + 45 Diphosphate + Prenol-45n teichoic acid-alanine substituted  (cytoplasm)

3. Teichoic acid D-alanine substituted export
   Peptidoglycan polymer (n-1 subunits) + Prenol-45n teichoic acid-alanine substituted <-> glycerol teichoic acid (n=45), linked, D-ala substituted + Undecaprenyl phosphate  (cytoplasm)
   Genes: HMPREF9017_RS00940 and unknown gene

4. UDP-N-acetylglucosamine:undecaprenylphosphate N-acetylglucosamine -1-phosphate transferase, EC 2.7.8.33
   UDP-N-acetyl-alpha-D-glucosamine(2-) + Undecaprenyl phosphate -> UMP + Undecaprenyl diphospho N-acetyl-glucosamine  (cytoplasm)
   Genes: HMPREF9017_RS02805

5. Minor teichoic acid synthesis (n=30)
   H2O + 30 UDP-N-acetyl-D-galactosamine(2-) + 30 UDPglucose <-> minor teichoic acid (acetylgalactosamine glucose phosphate, n=30) + 30 UDP + 30 UMP  (cytoplasm)

6. phospho-N-acetylmuramoyl-pentapeptide-transferase (gamma-glutamate), EC 2.7.8.13
   UDP-N-acetylmuramoyl-L-alanyl-gamma-D-glutamyl-L-lysyl-D-alanyl-D-alanine + Undecaprenyl phosphate -> Undecaprenyl-diphospho-N-acetylmuramoyl-L-alanyl-gamma-D-glutamyl-L-lysyl-D-alanyl-D-alanine + UMP  (cytoplasm)
   Genes: HMPREF9017_RS05025

7. UDP-N-acetylglucosamine-N-acetylmuramyl-(pentapeptide)pyrophosphoryl-undecaprenol N-acetylglucosamine transferase, EC 2.4.1.227
   Undecaprenyl-diphospho-N-acetylmuramoyl-L-alanyl-gamma-D-glutamyl-L-lysyl-D-alanyl-D-alanine + UDP-N-acetyl-alpha-D-glucosamine(2-) -> H+ + Undecaprenyl-diphospho-N-acetylmuramoyl-(N-acetylglucosamine)-L-alanyl-gamma-D-glutamyl-L-lysyl-D-alanyl-D-alanine + UDP  (cytoplasm)
   Genes: HMPREF9017_RS05010

8. glutamine synthetase (uaaGgla), EC 6.3.1.2
   ATP + Ammonium + Undecaprenyl-diphospho-N-acetylmuramoyl-(N-acetylglucosamine)-L-alanyl-gamma-D-glutamyl-L-lysyl-D-alanyl-D-alanine -> ADP + H+ + phosphate + Undecaprenyl-diphospho-N-acetylmuramoyl-(N-acetylglucosamine)-L-alanyl-D-isoglutaminyl-L-lysyl-D-alanyl-D-alanine  (cytoplasm)
   Genes: HMPREF9017_RS07315 or HMPREF9017_RS03295

9. phospho-N-acetylmuramoyl-pentapeptide-transferase (meso-2,6-diaminopimelate), EC 2.7.8.13
   Undecaprenyl phosphate + UDP-N-acetylmuramoyl-L-alanyl-D-glutamyl-meso-2,6-diaminopimeloyl-D-alanyl-D-alanine -> Undecaprenyl-diphospho-N-acetylmuramoyl-L-alanyl-D-glutamyl-meso-2,6-diaminopimeloyl-D-alanyl-D-alanine + UMP  (cytoplasm)
   Genes: HMPREF9017_RS05025

10. UDP-N-acetylglucosamine-N-acetylmuramyl-(pentapeptide)pyrophosphoryl-undecaprenol N-acetylglucosamine transferase, EC 2.4.1.227
   UDP-N-acetyl-alpha-D-glucosamine(2-) + Undecaprenyl-diphospho-N-acetylmuramoyl-L-alanyl-D-glutamyl-meso-2,6-diaminopimeloyl-D-alanyl-D-alanine -> H+ + Undecaprenyl-diphospho-N-acetylmuramoyl-(N-acetylglucosamine)-L-ala-D-glu-meso-2,6-diaminopimeloyl-D-ala-D-ala + UDP  (cytoplasm)
   Genes: HMPREF9017_RS05010

11. glutamine synthetase (uaagmda), EC 6.3.1.2
   ATP + Ammonium + Undecaprenyl-diphospho-N-acetylmuramoyl-(N-acetylglucosamine)-L-ala-D-glu-meso-2,6-diaminopimeloyl-D-ala-D-ala -> ADP + H+ + phosphate + Undecaprenyl-diphospho-N-acetylmuramoyl-(N-acetylglucosamine)-L-alanyl-D-glutaminyl-meso-2,6-diaminopimeloyl-D-alanyl-D-alanine  (cytoplasm)
   Genes: HMPREF9017_RS07315 or HMPREF9017_RS03295

12. Peptidoglycan subunit synthesis
   Peptidoglycan polymer (n-1 subunits) + H+ + Undecaprenyl-diphospho-N-acetylmuramoyl-(N-acetylglucosamine)-L-ala-D-glu-meso-2,6-diaminopimeloyl-D-ala-D-ala -> Peptidoglycan polymer (n subunits) + CO2 + Undecaprenyl diphosphate  (cytoplasm)
   Genes: HMPREF9017_RS05435 or HMPREF9017_RS02230

13. undecaprenyl-diphosphatase, EC 3.6.1.27
   H2O + Undecaprenyl diphosphate -> H+ + phosphate + Undecaprenyl phosphate  (cytoplasm)

14. Teichoic acid glucose substituted export
   Peptidoglycan polymer (n-1 subunits) + Prenol-45n teichoic acid-glucose substituted <-> glycerol teichoic acid (n=45), linked, glucose substituted + Undecaprenyl phosphate  (cytoplasm)
   Genes: HMPREF9017_RS00940 and unknown gene

15. Teichoic acid unsubstituted export
   Peptidoglycan polymer (n-1 subunits) + Prenol-45n teichoic acid <-> glycerol teichoic acid (n=45), linked, unsubstituted + Undecaprenyl phosphate  (cytoplasm)
   Genes: unknown gene and HMPREF9017_RS00940

16. Polyglycerol-phosphate alpha-glucosyltransferase
   Prenol-45n teichoic acid + 45 UDPglucose <-> 45 H+ + Prenol-45n teichoic acid-glucose substituted + 45 UDP  (cytoplasm)

17. glucosamine-1-phosphate N-acetyltransferase, EC 2.3.1.157
   Acetyl-CoA + D-Glucosamine 1-phosphate -> N-Acetyl-D-glucosamine 1-phosphate + CoA + H+  (cytoplasm)
   Genes: HMPREF9017_RS07500 and HMPREF9017_RS07500

18. glutamine synthetase (uaaAgld), EC 6.3.1.2
   ATP + Ammonium + Undecaprenyl-diphospho-N-acetylmuramoyl-(N-acetylglucosamine)-L-alanyl-D-glutamyl-L-lysyl-D-alanyl-D-alanine -> ADP + H+ + phosphate + Undecaprenyl-diphospho-N-acetylmuramoyl-(N-acetylglucosamine)-L-alanyl-D-glutaminyl-L-lysyl-D-alanyl-D-alanine  (cytoplasm)
   Genes: HMPREF9017_RS03295 or HMPREF9017_RS07315

19. phosphoglucosamine mutase, EC 5.4.2.10
   D-Glucosamine 1-phosphate <-> D-Glucosamine 6-phosphate  (cytoplasm)
   Genes: HMPREF9017_RS02170

20. myristoyl-lipoteichoic acid synthesis (n=24), linked, N-acetylglucosamine substituted, EC 2.7.8.-
   Myristoyllipoteichoic acid (n=24), linked, unsubstituted + 24 UDP-N-acetyl-alpha-D-glucosamine(2-) <-> 24 H+ + Myristoyllipoteichoic acid (n=24), linked, N-acetyl-D-glucosamine + 24 UDP  (cytoplasm)
   Genes: HMPREF9017_RS02805

21. palmitoyl-lipoteichoic acid synthesis (n=24), linked, N-acetylglucosamine substituted, EC 2.7.8.-
   Palmitoyllipoteichoic acid (n=24), linked, unsubstituted + 24 UDP-N-acetyl-alpha-D-glucosamine(2-) <-> 24 H+ + Palmitoyllipoteichoic acid (n=24), linked, N-acetyl-D-glucosamine + 24 UDP  (cytoplasm)
   Genes: HMPREF9017_RS02805

22. stearoyl-lipoteichoic acid synthesis (n=24), linked, N-acetylglucosamine substituted, EC 2.7.8.-
   Stearoyllipoteichoic acid (n=24), linked, unsubstituted + 24 UDP-N-acetyl-alpha-D-glucosamine(2-) <-> 24 H+ + Stearoyllipoteichoic acid (n=24), linked, N-acetyl-D-glucosamine + 24 UDP  (cytoplasm)
   Genes: HMPREF9017_RS02805

23. anteisopentadecanoyl-lipoteichoic acid synthesis (n=24), linked, N-acetylglucosamine substituted, EC 2.7.8.-
   Anteisopentadecanoyllipoteichoic acid (n=24), linked, unsubstituted + 24 UDP-N-acetyl-alpha-D-glucosamine(2-) <-> Anteisopentadecanoyllipoteichoic acid (n=24), linked, N-acetyl-D-glucosamine + 24 H+ + 24 UDP  (cytoplasm)
   Genes: HMPREF9017_RS02805

24. anteisoheptadecanoyl-lipoteichoic acid synthesis (n=24), linked, N-acetylglucosamine substituted, EC 2.7.8.-
   Anteisoheptadecanoyllipoteichoic acid (n=24), linked, unsubstituted + 24 UDP-N-acetyl-alpha-D-glucosamine(2-) <-> Anteisoheptadecanoyllipoteichoic acid (n=24), linked, N-acetyl-D-glucosamine + 24 H+ + 24 UDP  (cytoplasm)
   Genes: HMPREF9017_RS02805

25. isotetradecanoyl-lipoteichoic acid synthesis (n=24), linked, N-acetylglucosamine substituted, EC 2.7.8.-
   Isotetradecanoyllipoteichoic acid (n=24), linked, unsubstituted + 24 UDP-N-acetyl-alpha-D-glucosamine(2-) <-> 24 H+ + Isotetradecanoyllipoteichoic acid (n=24), linked, N-acetyl-D-glucosamine + 24 UDP  (cytoplasm)
   Genes: HMPREF9017_RS02805

26. isopentadecanoyl-lipoteichoic acid synthesis (n=24), linked, N-acetylglucosamine substituted, EC 2.7.8.-
   Isopentadecanoyllipoteichoic acid (n=24), linked, unsubstituted + 24 UDP-N-acetyl-alpha-D-glucosamine(2-) <-> 24 H+ + Isopentadecanoyllipoteichoic acid (n=24), linked, N-acetyl-D-glucosamine + 24 UDP  (cytoplasm)
   Genes: HMPREF9017_RS02805

27. isohexadecanoyl-lipoteichoic acid synthesis (n=24), linked, N-acetylglucosamine substituted, EC 2.7.8.-
   Isohexadecanoyllipoteichoic acid (n=24), linked, unsubstituted + 24 UDP-N-acetyl-alpha-D-glucosamine(2-) <-> 24 H+ + Isohexadecanoyllipoteichoic acid (n=24), linked, N-acetyl-D-glucosamine + 24 UDP  (cytoplasm)
   Genes: HMPREF9017_RS02805

28. isoheptadecanoyl-lipoteichoic acid synthesis (n=24), linked, N-acetylglucosamine substituted, EC 2.7.8.-
   Isoheptadecanoyllipoteichoic acid (n=24), linked, unsubstituted + 24 UDP-N-acetyl-alpha-D-glucosamine(2-) <-> 24 H+ + Isoheptadecanoyllipoteichoic acid (n=24), linked, N-acetyl-D-glucosamine + 24 UDP  (cytoplasm)
   Genes: HMPREF9017_RS02805

29. UDP-N-acetylenolpyruvoylglucosamine reductase, EC 1.1.1.158
   H+ + NADPH + UDP-N-acetyl-3-O-(1-carboxyvinyl)-D-glucosamine -> NADP+ + UDP-N-acetylmuramate  (cytoplasm)
   Genes: HMPREF9017_RS01990

30. UDP-N-acetylmuramoyl-L-alanine synthetase, EC 6.3.2.8
   L-alanine + ATP + UDP-N-acetylmuramate -> ADP + H+ + phosphate + UDP-N-acetylmuramoyl-L-alanine  (cytoplasm)
   Genes: HMPREF9017_RS05005

31. UDP-N-acetylmuramoyl-L-alanyl-D-glutamate synthetase, EC 6.3.2.9
   ATP + D-Glutamate + UDP-N-acetylmuramoyl-L-alanine -> ADP + H+ + phosphate + UDP-N-acetylmuramoyl-L-alanyl-D-glutamate  (cytoplasm)
   Genes: HMPREF9017_RS05020

32. UDP-N-acetylmuramoyl-L-alanyl-D-glutamyl-meso-2,6-diaminopimelate synthetase, EC 6.3.2.13
   meso-2,6-Diaminoheptanedioate + ATP + UDP-N-acetylmuramoyl-L-alanyl-D-glutamate -> ADP + H+ + phosphate + UDP-N-acetylmuramoyl-L-alanyl-D-gamma-glutamyl-meso-2,6-diaminopimelate  (cytoplasm)
   Genes: HMPREF9017_RS05035

33. UDP-N-acetylmuramoyl-L-alanyl-D-glutamyl-meso-2,6-diaminopimeloyl-D-alanyl-D-alanine synthetase, EC 6.3.2.15
   D-Alanyl-D-alanine + ATP + UDP-N-acetylmuramoyl-L-alanyl-D-gamma-glutamyl-meso-2,6-diaminopimelate -> ADP + H+ + phosphate + UDP-N-acetylmuramoyl-L-alanyl-D-glutamyl-meso-2,6-diaminopimeloyl-D-alanyl-D-alanine  (cytoplasm)

34. Undecaprenyl diphosphate synthase, EC 2.5.1.31
   Farnesyl diphosphate + 8 Isopentenyl diphosphate -> 8 Diphosphate + Undecaprenyl diphosphate  (cytoplasm)

Genes: HMPREF9017_RS02805, HMPREF9017_RS07500, HMPREF9017_RS03295, HMPREF9017_RS07315, HMPREF9017_RS05025, HMPREF9017_RS05435, HMPREF9017_RS02230, HMPREF9017_RS02170, HMPREF9017_RS00940, HMPREF9017_RS05035, HMPREF9017_RS05010, HMPREF9017_RS05020, HMPREF9017_RS05005, HMPREF9017_RS01990